alpha-Linolenic acid metabolism - Paenarthrobacter sp. GOM3
KEGG pathway pago00592
Organism: Paenarthrobacter sp. GOM3 (Prokaryotes > Bacteria > Actinomycetota > Paenarthrobacter)
Projected from a reference pathway through KEGG orthologs, so not all of it need apply to this organism.
Class: Metabolism > Lipid metabolism

[Reactions]
OPC8-CoA => trans-2-Enoyl-OPC8-CoA. OPC8-CoA + FAD <=> trans-2-Enoyl-OPC8-CoA + FADH2 (R07888, EC 1.3.3.6). Catalysed by acyl-CoA oxidase: IRJ34_10805.
3-Oxo-OPC8-CoA => OPC6-CoA. OPC6-CoA + Acetyl-CoA <=> CoA + 3-Oxo-OPC8-CoA (R07891, EC 2.3.1.16). Catalysed by acetyl-CoA acyltransferase: IRJ34_08995.
OPC6-CoA => trans-2-Enoyl-OPC6-CoA. OPC6-CoA + FAD <=> trans-2-Enoyl-OPC6-CoA + FADH2 (R07892, EC 1.3.3.6). Catalysed by acyl-CoA oxidase: IRJ34_10805.
3-Oxo-OPC6-CoA => OPC4-CoA. OPC4-CoA + Acetyl-CoA <=> CoA + 3-Oxo-OPC6-CoA (R07895, EC 2.3.1.16). Catalysed by acetyl-CoA acyltransferase: IRJ34_08995.
OPC4-CoA => trans-2-Enoyl-OPC4-CoA. OPC4-CoA + FAD <=> trans-2-Enoyl-OPC4-CoA + FADH2 (R07896, EC 1.3.3.6). Catalysed by acyl-CoA oxidase: IRJ34_10805.
3-Oxo-OPC4-CoA => (+)-7-Isojasmonic acid CoA. (+)-7-Isojasmonic acid CoA + Acetyl-CoA <=> CoA + 3-Oxo-OPC4-CoA (R07899, EC 2.3.1.16). Catalysed by acetyl-CoA acyltransferase: IRJ34_08995.
